Organism: Aegilops tauschii
Source: MapMan bin assignment (PLAZA 5.0)

Genes assigned to this bin (1):
- AET3Gv20025500

MapMan bin: Photosynthesis > photophosphorylation > photosystem I > assembly and maintenance > assembly factor (PYG7)
Identifier: 1.1.4.3.5
Parent bin: Photosynthesis > photophosphorylation > photosystem I > assembly and maintenance
